Protein homeostasis > autophagy > phagophore expansion > membrane shuttling
Calamus simplicifolius, MapMan bin assignment (PLAZA 5.0)

Identifier: 19.3.3.5
Parent bin: Protein homeostasis > autophagy > phagophore expansion
Child terms with annotated genes: Protein homeostasis > autophagy > phagophore expansion > membrane shuttling > ATG9-2-18 membrane-recruiting complex (22); Protein homeostasis > autophagy > phagophore expansion > membrane shuttling > ATG9-transport factor (ATG27) (2)

Protein homeostasis > autophagy > phagophore expansion > membrane shuttling > ATG9-2-18 membrane-recruiting complex (22):
CALSI_Maker00001647, CALSI_Maker00002516, CALSI_Maker00005310, CALSI_Maker00007952, CALSI_Maker00008233, CALSI_Maker00015518, CALSI_Maker00018887, CALSI_Maker00019934, CALSI_Maker00023246, CALSI_Maker00023937, CALSI_Maker00025171, CALSI_Maker00028287, CALSI_Maker00028834, CALSI_Maker00029318, CALSI_Maker00030297, CALSI_Maker00031444, CALSI_Maker00032802, CALSI_Maker00032803, CALSI_Maker00038425, CALSI_Maker00038646, CALSI_Maker00050131, CALSI_Maker00050132

Protein homeostasis > autophagy > phagophore expansion > membrane shuttling > ATG9-transport factor (ATG27) (2):
CALSI_Maker00033026, CALSI_Maker00036108
